Pathway: Chloroalkane and chloroalkene degradation - Acetobacterium wieringae
KEGG pathway awi00625
Organism: Acetobacterium wieringae (Prokaryotes > Bacteria > Clostridia > Acetobacterium)
The steps and any description are KEGG's general ones. This genome's genes are matched to them by orthology.
Only part of this genome's gene assignments is listed here.
Class: Metabolism > Xenobiotics biodegradation and metabolism

## Reactions
trans-3-Chloro-2-propene-1-ol => trans-3-Chloroallyl aldehyde. trans-3-Chloro-2-propene-1-ol + NAD+ <=> trans-3-Chloroallyl aldehyde + NADH + H+ (R05233, EC 1.1.1.1). Catalysed by alcohol dehydrogenase: CHL1_000991, CHL1_003032.
cis-3-Chloro-2-propene-1-ol => cis-3-Chloroallyl aldehyde. cis-3-Chloro-2-propene-1-ol + NAD+ <=> cis-3-Chloroallyl aldehyde + NADH + H+ (R05234, EC 1.1.1.1). Catalysed by alcohol dehydrogenase: CHL1_000991, CHL1_003032.
Acetylene => Ethylene. Acetylene + Reduced ferredoxin + 2 H+ + ATP + H2O <=> Ethylene + Oxidized ferredoxin + ADP + Orthophosphate (R05496, EC 1.18.6.1). Catalysed by nitrogenase molybdenum-iron protein alpha chain: nifD (CHL1_002966); nitrogenase iron protein NifH: CHL1_002723, nifH (CHL1_002963); nitrogenase molybdenum-iron protein beta chain: nifK (CHL1_002967).
